A KEGG organism pathway
Organism: Panthera leo (lion) (Eukaryotes > Animals > Mammals > Carnivora)
The steps and any description are KEGG's general ones. This genome's genes are matched to them by orthology.

## Interactions and regulation (reference wiring, genes placed by orthology)
Key: -> activation, -| inhibition, => induced expression, =| repressed expression, --- binding, -+- dissociation, ..> indirect effect, -/- lost interaction, ... state change.
SLC8A2/SLC8A1/SLC8A3 is linked to Sodium cation and Calcium cation (relation type not given)
Calcium cation is linked to PLCD3/PLCD4/PLCD1 and MCU (relation type not given)
PLCD3/PLCD4/PLCD1 is linked to ITPR1/ITPR2/ITPR3 via D-myo-Inositol 1,4,5-trisphosphate
PLCD3/PLCD4/PLCD1 is linked to PRKCA/PRKCB/PRKCG via Diacylglycerol
ITPR1/ITPR2/ITPR3 is linked to Calcium cation (relation type not given)
PRKCA/PRKCB/PRKCG is linked to Calcium cation (relation type not given)
CHRM1 group (CHRM1, CHRM3, CHRM5, ADRB1, ADRB2, ADRB3, DRD1, HRH2, HTR4, HTR5A, HTR6, HTR7, ADORA2B, DRD5, 122225809 [HTR5]) -> GNAS/GNAL/122215360 [GNAS]
GNAS/GNAL/122215360 [GNAS] -> ADCY1 group (ADCY1, ADCY2, ADCY3, ADCY4, ADCY7, ADCY8, ADCY9)
ADCY1 group is linked to PRKACA/PRKACB via 3',5'-Cyclic AMP
PRKACA/PRKACB -| PLN (phosphorylation)
PLN -| ATP2A2/ATP2A3/ATP2A1
ATP2A2/ATP2A3/ATP2A1 is linked to Calcium cation (relation type not given)
ATP2B2/ATP2B4/ATP2B1 is linked to Calcium cation (relation type not given)
STIM1/STIM2 -> ORAI1/ORAI2
ORAI1/ORAI2 is linked to Calcium cation (relation type not given)
SLN group (SLN, MRLN, ARLN, ERLN) -| ATP2A2/ATP2A3/ATP2A1
The complex of VDAC1 group (VDAC1, VDAC2, VDAC3, 122200191 [VDAC1]) + PPIF + SLC25A6 group (SLC25A6, SLC25A4, SLC25A31, 122209631 [SLC25A4S]) is linked to Calcium cation (relation type not given)
TNNC1/TNNC2 is linked to Calcium cation (relation type not given)
CACNA1C/CACNA1D/CACNA1S is linked to Calcium cation (relation type not given)
CACNA1C/CACNA1D/CACNA1S -> RYR1/RYR2/RYR3
RYR1/RYR2/RYR3 is linked to Calcium cation (relation type not given)
CACNA1A/CACNA1B/CACNA1E is linked to Calcium cation (relation type not given)
CACNA1G/CACNA1H/CACNA1I is linked to Calcium cation (relation type not given)
CHRNA7 group (CHRNA7, GRIN1, GRIN2A, GRIN2B, GRIN2C, GRIN2D, GRIN3A, GRIN3B, P2RX2, P2RX3, P2RX4, P2RX5, P2RX6, P2RX7) is linked to Calcium cation (relation type not given)
HRC --- TRDN
HRC --- ATP2A2/ATP2A3/ATP2A1
PHKG1/PHKG2/PHKB --- CALM3 group (CALM3, CALM2, CALML4, CALM1, CALML6, 122216964 [CALM], 122223822 [CALM], 122225490 [CALM])
CALM3 group -> MYLK group (MYLK, MYLK3, MYLK2, MYLK4); PDE1C/PDE1B/PDE1A; ADCY1/ADCY3/ADCY8
CALM3 group is linked to Calcium cation (relation type not given)
CALM3 group --- NOS1/NOS2/NOS3
PPP3CC group (PPP3CC, PPP3CA, PPP3R2, PPP3R1) --- CALM3 group
PPP3CC group -> NFATC1 group (NFATC1, NFATC2, NFATC3, NFATC4) (dephosphorylation)
CAMK1 group (CAMK1, CAMK1G, CAMK1D, CAMK2G, CAMK2B, CAMK2D, CAMK2A, CAMK4) --- CALM3 group
EGF group (EGF, TGFA, PDGFA, PDGFB, PDGFD, PDGFC, FGF1, FGF2, FGF4, FGF3, FGF18, FGF8, FGF22, FGF9, FGF20, FGF17, FGF5, FGF7, FGF6, FGF10, FGF19, FGF21, FGF23, VEGFA, VEGFB, VEGFC, NGF, HGF, MST1, GDNF) -> EGFR group (EGFR, ERBB2, ERBB3, ERBB4, PDGFRA, PDGFRB, FGFR1, FGFR2, FGFR3, FGFR4, FLT1, FLT4, KDR, NTRK1, NTRK2, NTRK3, MET, MST1R, RET)
EGFR group -> PLCG1/PLCG2
PLCG1/PLCG2 is linked to ITPR1/ITPR2/ITPR3 via D-myo-Inositol 1,4,5-trisphosphate
PLCG1/PLCG2 is linked to PRKCA/PRKCB/PRKCG via Diacylglycerol
F2R group (F2R, BDKRB1, BDKRB2, CHRM1, CHRM2, CHRM3, ADRA1A, ADRA1B, ADRA1D, HRH1, HTR2A, HTR2B, AGTR1, CCKAR, CCKBR, CXCR4, EDNRA, NTSR1, TACR1, TACR2, TACR3, AVPR1A, AVPR1B, OXTR, LHCGR, PTGER1, PTGER3, PTGFR, TBXA2R, PTAFR, TRHR, LTB4R2, CYSLTR2, GRM1, GRM5, 122214827 [TRHR]) -> GNAQ/GNA11
GNAQ/GNA11 -> PLCB3 group (PLCB3, PLCB1, PLCB4, PLCB2)
PLCB3 group is linked to ITPR1/ITPR2/ITPR3 via D-myo-Inositol 1,4,5-trisphosphate
PLCB3 group is linked to PRKCA/PRKCB/PRKCG via Diacylglycerol
122222684 [IGH] -> PLCG1/PLCG2
122201660 [PLCE] is linked to ITPR1/ITPR2/ITPR3 via D-myo-Inositol 1,4,5-trisphosphate
122201660 [PLCE] is linked to PRKCA/PRKCB/PRKCG via Diacylglycerol
122201660 [PLCE] is linked to 3',5'-Cyclic AMP (relation type not given)
PLCZ1 is linked to ITPR1/ITPR2/ITPR3 via D-myo-Inositol 1,4,5-trisphosphate
PLCZ1 is linked to PRKCA/PRKCB/PRKCG via Diacylglycerol
CASQ1/CASQ2 --- the complex of TRDN + ASPH + RYR1/RYR2/RYR3
PTK2B is linked to Calcium cation (relation type not given)
CD38 is linked to RYR1/RYR2/RYR3 via Cyclic ADP-ribose
CD38 is linked to ATP and NADH (relation type not given)
CD38 is linked to TPCN1/TPCN2 via Nicotinic acid adenine dinucleotide phosphate
TPCN1/TPCN2 is linked to Calcium cation (relation type not given)
SPHK1/SPHK2 is linked to Sphingosine 1-phosphate (relation type not given)
1-Phosphatidyl-1D-myo-inositol 3,5-bisphosphate is linked to TPCN1/TPCN2 and MCOLN1/MCOLN2 (relation type not given)
MCOLN1/MCOLN2 is linked to Calcium cation (relation type not given)
ITPKC/ITPKB/ITPKA is linked to Calcium cation (relation type not given)

## Genes
ASPH (122211114): aspartate beta-hydroxylase [K00476; EC 1.14.11.16]
PHKG1 (122209878): phosphorylase kinase gamma subunit [K00871; EC 2.7.11.19]
PHKG2 (122210012): phosphorylase kinase gamma subunit [K00871; EC 2.7.11.19]
MYLK (122198480): myosin-light-chain kinase [K00907; EC 2.7.11.18]
MYLK3 (122208940): myosin-light-chain kinase [K00907; EC 2.7.11.18]
MYLK2 (122214926): myosin-light-chain kinase [K00907; EC 2.7.11.18]
MYLK4 (122220641): myosin-light-chain kinase [K00907; EC 2.7.11.18]
ITPKC (122208612): 1D-myo-inositol-triphosphate 3-kinase [K00911; EC 2.7.1.127]
ITPKB (122212343): 1D-myo-inositol-triphosphate 3-kinase [K00911; EC 2.7.1.127]
ITPKA (122221207): 1D-myo-inositol-triphosphate 3-kinase [K00911; EC 2.7.1.127]
PLCG1 (122215535): phosphatidylinositol phospholipase C, gamma-1 [K01116; EC 3.1.4.11]
CD38 (122218597): ADP-ribosyl cyclase 1 [K01242; EC 3.2.2.6, 2.4.99.20]
CALM3 (122208325): calmodulin [K02183]
CALM2 (122216025): calmodulin [K02183]
122216964: calmodulin [K02183]
CALML4 (122221873): calmodulin [K02183]
CALM1 (122223048): calmodulin [K02183]
122223822: calmodulin [K02183]
122225490: calmodulin [K02183]
CALML6 (122227324): calmodulin [K02183]
NGF (122228499): nerve growth factor, beta [K02582]
PRKCA (122207303): classical protein kinase C alpha type [K02677; EC 2.7.11.13]
NTRK1 (122211942): neurotrophic tyrosine kinase receptor type 1 [K03176; EC 2.7.10.1]
F2R (122221839): coagulation factor II (thrombin) receptor [K03914]
BDKRB1 (122223102): bradykinin receptor B1 [K03915]
BDKRB2 (122223103): bradykinin receptor B2 [K03916]
CHRM1 (122201001): muscarinic acetylcholine receptor M1 [K04129]
CHRM2 (122213560): muscarinic acetylcholine receptor M2 [K04130]
CHRM3 (122201676): muscarinic acetylcholine receptor M3 [K04131]
CHRM5 (122222234): muscarinic acetylcholine receptor M5 [K04133]
ADRA1A (122217494): adrenergic receptor alpha-1A [K04135]
ADRA1B (122225185): adrenergic receptor alpha-1B [K04136]
ADRA1D (122215775): adrenergic receptor alpha-1D [K04137]
ADRB1 (122202285): adrenergic receptor beta-1 [K04141]
ADRB2 (122226515): adrenergic receptor beta-2 [K04142]
ADRB3 (122216903): adrenergic receptor beta-3 [K04143]
DRD1 (122201332): dopamine receptor D1 [K04144]
HRH1 (122203791): histamine receptor H1 [K04149]
HRH2 (122224402): histamine receptor H2 [K04150]
HTR2A (122207640): 5-hydroxytryptamine receptor 2 [K04157]
HTR2B (122226759): 5-hydroxytryptamine receptor 2 [K04157]
HTR4 (122198407): 5-hydroxytryptamine receptor 4 [K04160]
HTR5A (122213039): 5-hydroxytryptamine receptor 5 [K04161]
122225809: 5-hydroxytryptamine receptor 5 [K04161]
HTR6 (122227633): 5-hydroxytryptamine receptor 6 [K04162]
HTR7 (122202097): 5-hydroxytryptamine receptor 7 [K04163]
AGTR1 (122229703): angiotensin II receptor type 1 [K04166]
CXCR4 (122225886): C-X-C chemokine receptor type 4 [K04189]
CCKAR (122218548): cholecystokinin A receptor [K04194]
CCKBR (122201249): cholecystokinin B receptor [K04195]
EDNRA (122217808): endothelin receptor type A [K04197]
NTSR1 (122215323): neurotensin receptor 1 [K04211]
TACR1 (122216243): tachykinin receptor 1 [K04222]
TACR2 (122201626): tachykinin receptor 2 [K04223]
TACR3 (122217052): tachykinin receptor 3 [K04224]
AVPR1A (122223658): arginine vasopressin receptor 1A [K04226]
AVPR1B (122212348): arginine vasopressin receptor 1B [K04227]
OXTR (122203329): oxytocin receptor [K04229]
LHCGR (122216037): lutropin-choriogonadotropic hormone receptor [K04248]
PTGER1 (122214061): prostaglandin E receptor 1 [K04258]
PTGER3 (122227564): prostaglandin E receptor 3 [K04260]
PTGFR (122227119): prostaglandin F receptor [K04262]
TBXA2R (122213762): thromboxane A2 receptor [K04264]
ADORA2B (122207354): adenosine receptor A2b [K04267]
PTAFR (122227196): platelet-activating factor receptor [K04279]
TRHR (122211008): thyrotropin-releasing hormone receptor [K04282]
122214827: thyrotropin-releasing hormone receptor [K04282]
LTB4R2 (122222394): leukotriene B4 receptor 2 [K04297]
CYSLTR2 (122206000): cysteinyl leukotriene receptor 2 [K04323]
CACNA1A (122213076): voltage-dependent calcium channel P/Q type alpha-1A [K04344]
PRKACA (122214051): protein kinase A [K04345; EC 2.7.11.11]
PRKACB (122227724): protein kinase A [K04345; EC 2.7.11.11]
PPP3CC (122217532): serine/threonine-protein phosphatase 2B catalytic subunit [K04348; EC 3.1.3.16]
PPP3CA (122218010): serine/threonine-protein phosphatase 2B catalytic subunit [K04348; EC 3.1.3.16]
EGF (122217951): epidermal growth factor [K04357]
FGF4 (122201097): fibroblast growth factor [K04358]
FGF3 (122201370): fibroblast growth factor [K04358]
FGF18 (122201427): fibroblast growth factor [K04358]
FGF8 (122202129): fibroblast growth factor [K04358]
FGF22 (122213255): fibroblast growth factor [K04358]
FGF9 (122214314): fibroblast growth factor [K04358]
FGF20 (122216856): fibroblast growth factor [K04358]
FGF17 (122216883): fibroblast growth factor [K04358]
FGF5 (122217093): fibroblast growth factor [K04358]
FGF7 (122222062): fibroblast growth factor [K04358]
FGF6 (122225540): fibroblast growth factor [K04358]
FGF10 (122226690): fibroblast growth factor [K04358]
PDGFA (122210061): platelet-derived growth factor subunit A [K04359]
NTRK2 (122204954): neurotrophic tyrosine kinase receptor type 2 [K04360; EC 2.7.10.1]
EGFR (122205603): epidermal growth factor receptor [K04361; EC 2.7.10.1]
FGFR1 (122217613): fibroblast growth factor receptor 1 [K04362; EC 2.7.10.1]
PDGFRA (122218228): platelet-derived growth factor receptor alpha [K04363; EC 2.7.10.1]
NFATC1 (122203218): nuclear factor of activated T-cells, cytoplasmic 1 [K04446]
CAMK2G (122202005): calcium/calmodulin-dependent protein kinase (CaM kinase) II [K04515; EC 2.7.11.17]
CAMK2B (122205065): calcium/calmodulin-dependent protein kinase (CaM kinase) II [K04515; EC 2.7.11.17]
CAMK2D (122217937): calcium/calmodulin-dependent protein kinase (CaM kinase) II [K04515; EC 2.7.11.17]
CAMK2A (122226322): calcium/calmodulin-dependent protein kinase (CaM kinase) II [K04515; EC 2.7.11.17]
GRM1 (122220468): metabotropic glutamate receptor 1 [K04603]
GRM5 (122201005): metabotropic glutamate receptor 5 [K04604]
GNAS (122215356): guanine nucleotide-binding protein G(s) subunit alpha [K04632]
122215360: guanine nucleotide-binding protein G(s) subunit alpha [K04632]
GNAL (122204274): guanine nucleotide-binding protein G(olf) subunit alpha [K04633]
GNAQ (122204407): guanine nucleotide-binding protein G(q) subunit alpha [K04634]
GNA11 (122213746): guanine nucleotide-binding protein subunit alpha-11 [K04635]
SPHK1 (122207051): sphingosine kinase [K04718; EC 2.7.1.91]
SPHK2 (122207917): sphingosine kinase [K04718; EC 2.7.1.91]
CHRNA7 (122221143): nicotinic acetylcholine receptor alpha-7 [K04809]
CACNA1B (122204628): voltage-dependent calcium channel N type alpha-1B [K04849]
CACNA1C (122224071): voltage-dependent calcium channel L type alpha-1C [K04850]
CACNA1D (122213106): voltage-dependent calcium channel L type alpha-1D [K04851]
CACNA1E (122211802): voltage-dependent calcium channel R type alpha-1E [K04852]
CACNA1G (122206381): voltage-dependent calcium channel T type alpha-1G [K04854]
CACNA1H (122209722): voltage-dependent calcium channel T type alpha-1H [K04855]
CACNA1I (122225151): voltage-dependent calcium channel T type alpha-1I [K04856]
CACNA1S (122212066): voltage-dependent calcium channel L type alpha-1S [K04857]
ITPR1 (122214597): inositol 1,4,5-triphosphate receptor type 1 [K04958]
ITPR2 (122224364): inositol 1,4,5-triphosphate receptor type 2 [K04959]
ITPR3 (122219786): inositol 1,4,5-triphosphate receptor type 3 [K04960]
RYR1 (122208926): ryanodine receptor 1 [K04961]
RYR2 (122201785): ryanodine receptor 2 [K04962]
RYR3 (122222232): ryanodine receptor 3 [K04963]
MCOLN1 (122213898): mucolipin 1 [K04992]
MCOLN2 (122227744): mucolipin 2 [K04993]
ERBB2 (122206411): receptor tyrosine-protein kinase erbB-2 [K05083; EC 2.7.10.1]
ERBB3 (122224681): receptor tyrosine-protein kinase erbB-3 [K05084; EC 2.7.10.1]
ERBB4 (122226074): receptor tyrosine-protein kinase erbB-4 [K05085; EC 2.7.10.1]
PDGFRB (122226329): platelet-derived growth factor receptor beta [K05089; EC 2.7.10.1]
FGFR2 (122201878): fibroblast growth factor receptor 2 [K05093; EC 2.7.10.1]
FGFR3 (122218692): fibroblast growth factor receptor 3 [K05094; EC 2.7.10.1]
FGFR4 (122224206): fibroblast growth factor receptor 4 [K05095; EC 2.7.10.1]
FLT1 (122220373): FMS-like tyrosine kinase 1 [K05096; EC 2.7.10.1]
FLT4 (122216065): FMS-like tyrosine kinase 4 [K05097; EC 2.7.10.1]
KDR (122218226): kinase insert domain protein receptor [K05098; EC 2.7.10.1]
MET (122210195): proto-oncogene tyrosine-protein kinase Met [K05099; EC 2.7.10.1]
MST1R (122214361): macrophage-stimulating 1 receptor [K05100; EC 2.7.10.1]
NTRK3 (122221632): neurotrophic tyrosine kinase, receptor type 3 [K05101; EC 2.7.10.1]
RET (122202301): proto-oncogene tyrosine-protein kinase Ret [K05126; EC 2.7.10.1]
GRIN1 (122205317): glutamate receptor ionotropic, NMDA 1 [K05208]
GRIN2A (122209435): glutamate receptor ionotropic, NMDA 2A [K05209]
GRIN2B (122224274): glutamate receptor ionotropic, NMDA 2B [K05210]
GRIN2C (122206258): glutamate receptor ionotropic, NMDA 2C [K05211]
GRIN2D (122208771): glutamate receptor ionotropic, NMDA 2D [K05212]
GRIN3A (122204792): glutamate receptor ionotropic, NMDA 3A [K05213]
GRIN3B (122213665): glutamate receptor ionotropic, NMDA 3B [K05214]
P2RX2 (122203423): P2X purinoceptor 2 [K05216]
P2RX3 (122200970): P2X purinoceptor 3 [K05217]
P2RX4 (122204078): P2X purinoceptor 4 [K05218]
P2RX5 (122207293): P2X purinoceptor 5 [K05219]
P2RX7 (122204076): P2X purinoceptor 7 [K05220]
P2RX6 (122203097): P2X purinoceptor 6 [K05221]
VEGFA (122220678): vascular endothelial growth factor A [K05448]
VEGFC (122217346): vascular endothelial growth factor C/D [K05449]
PDGFD (122199435): platelet derived growth factor C/D [K05450]
PDGFC (122217758): platelet derived growth factor C/D [K05450]
GDNF (122227331): glial cell derived neurotrophic factor [K05452]
HGF (122206900): hepatocyte growth factor [K05460]
DRD5 (122217253): dopamine receptor D5 [K05840]
SLC8A2 (122208506): solute carrier family 8 (sodium/calcium exchanger) [K05849]
SLC8A1 (122216384): solute carrier family 8 (sodium/calcium exchanger) [K05849]
SLC8A3 (122222882): solute carrier family 8 (sodium/calcium exchanger) [K05849]
ATP2B2 (122203754): P-type Ca2+ transporter type 2B [K05850; EC 7.2.2.10]
ATP2B4 (122212384): P-type Ca2+ transporter type 2B [K05850; EC 7.2.2.10]
ATP2B1 (122224899): P-type Ca2+ transporter type 2B [K05850; EC 7.2.2.10]
PLN (122220332): phospholamban [K05852]
ATP2A2 (122203752): P-type Ca2+ transporter type 2A [K05853; EC 7.2.2.10]
ATP2A3 (122206066): P-type Ca2+ transporter type 2A [K05853; EC 7.2.2.10]
ATP2A1 (122209407): P-type Ca2+ transporter type 2A [K05853; EC 7.2.2.10]
PLCD3 (122207038): phosphatidylinositol phospholipase C, delta [K05857; EC 3.1.4.11]
PLCD4 (122226644): phosphatidylinositol phospholipase C, delta [K05857; EC 3.1.4.11]
PLCD1 (122229788): phosphatidylinositol phospholipase C, delta [K05857; EC 3.1.4.11]
PLCB3 (122200177): phosphatidylinositol phospholipase C, beta [K05858; EC 3.1.4.11]
PLCB1 (122215803): phosphatidylinositol phospholipase C, beta [K05858; EC 3.1.4.11]
PLCB4 (122215806): phosphatidylinositol phospholipase C, beta [K05858; EC 3.1.4.11]
PLCB2 (122222194): phosphatidylinositol phospholipase C, beta [K05858; EC 3.1.4.11]
PLCG2 (122207910): phosphatidylinositol phospholipase C, gamma-2 [K05859; EC 3.1.4.11]
122201660: phosphatidylinositol phospholipase C, epsilon [K05860; EC 3.1.4.11]
PLCZ1 (122224298): phosphatidylinositol phospholipase C, zeta [K05861; EC 3.1.4.11]
122200191: voltage-dependent anion channel protein 1 [K05862]
VDAC1 (122217699): voltage-dependent anion channel protein 1 [K05862]
122209631: solute carrier family 25 (mitochondrial adenine nucleotide translocator), member 4/5/6/31 [K05863]
SLC25A6 (122212663): solute carrier family 25 (mitochondrial adenine nucleotide translocator), member 4/5/6/31 [K05863]
SLC25A4 (122217389): solute carrier family 25 (mitochondrial adenine nucleotide translocator), member 4/5/6/31 [K05863]
SLC25A31 (122217875): solute carrier family 25 (mitochondrial adenine nucleotide translocator), member 4/5/6/31 [K05863]
TNNC1 (122213387): (RefSeq) troponin C, slow skeletal and cardiac muscles [K05865]
CAMK4 (122223962): calcium/calmodulin-dependent protein kinase IV [K05869; EC 2.7.11.17]
PTK2B (122217638): focal adhesion kinase 2 [K05871; EC 2.7.10.2]
PPP3R2 (122204793): serine/threonine-protein phosphatase 2B regulatory subunit [K06268]
PPP3R1 (122216141): serine/threonine-protein phosphatase 2B regulatory subunit [K06268]
122222684: immunoglobulin heavy chain [K06856]
PHKB (122208997): phosphorylase kinase alpha/beta subunit [K07190]
ADCY1 (122205274): adenylate cyclase 1 [K08041; EC 4.6.1.1]
ADCY2 (122228354): adenylate cyclase 2 [K08042; EC 4.6.1.1]
ADCY3 (122216552): adenylate cyclase 3 [K08043; EC 4.6.1.1]
ADCY4 (122222398): adenylate cyclase 4 [K08044; EC 4.6.1.1]
ADCY7 (122207782): adenylate cyclase 7 [K08047; EC 4.6.1.1]
ADCY8 (122210738): adenylate cyclase 8 [K08048; EC 4.6.1.1]
ADCY9 (122210318): adenylate cyclase 9 [K08049; EC 4.6.1.1]
TGFA (122216172): transforming growth factor, alpha [K08774]
CAMK1 (122203586): calcium/calmodulin-dependent protein kinase I [K08794; EC 2.7.11.17]
CAMK1G (122211692): calcium/calmodulin-dependent protein kinase I [K08794; EC 2.7.11.17]
CAMK1D (122223864): calcium/calmodulin-dependent protein kinase I [K08794; EC 2.7.11.17]
PPIF (122202358): peptidyl-prolyl isomerase F (cyclophilin D) [K09565; EC 5.2.1.8]
TNNC2 (122214889): (RefSeq) troponin C, skeletal muscle isoform X1 [K12042]
NOS1 (122203491): nitric-oxide synthase, brain [K13240; EC 1.14.13.39]
NOS2 (122205981): nitric-oxide synthase, inducible [K13241; EC 1.14.13.39]
NOS3 (122213005): nitric-oxide synthase, endothelial [K13242; EC 1.14.13.39]
PDE1C (122209556): calcium/calmodulin-dependent 3',5'-cyclic nucleotide phosphodiesterase [K13755; EC 3.1.4.17]
PDE1B (122224645): calcium/calmodulin-dependent 3',5'-cyclic nucleotide phosphodiesterase [K13755; EC 3.1.4.17]
PDE1A (122226334): calcium/calmodulin-dependent 3',5'-cyclic nucleotide phosphodiesterase [K13755; EC 3.1.4.17]
TPCN2 (122199651): two pore calcium channel protein 2 [K14077]
VDAC2 (122202569): voltage-dependent anion channel protein 2 [K15040]
VDAC3 (122217578): voltage-dependent anion channel protein 3 [K15041]
ORAI1 (122203681): calcium release-activated calcium channel protein 1 [K16056]
ORAI2 (122209393): calcium release-activated calcium channel protein 2 [K16057]
STIM1 (122200322): stromal interaction molecule 1 [K16059]
VEGFB (122200496): vascular endothelial growth factor B [K16858]
TPCN1 (122204115): two pore calcium channel protein 1 [K16896]
NFATC2 (122215406): nuclear factor of activated T-cells, cytoplasmic 2 [K17332]
NFATC3 (122208453): nuclear factor of activated T-cells, cytoplasmic 3 [K17333]
NFATC4 (122222399): nuclear factor of activated T-cells, cytoplasmic 4 [K17334]
PDGFB (122225142): platelet-derived growth factor subunit B [K17386]
STIM2 (122218527): stromal interaction molecule 2 [K18196]
FGF1 (122219624): fibroblast growth factor 1 [K18496]
FGF2 (122218441): fibroblast growth factor 2 [K18497]
PRKCB (122209806): classical protein kinase C beta type [K19662; EC 2.7.11.13]
PRKCG (122208515): classical protein kinase C gamma type [K19663; EC 2.7.11.13]
MCU (122202115): calcium uniporter protein, mitochondrial [K20858]
FGF23 (122225538): fibroblast growth factor 23 [K22428]
FGF21 (122208967): fibroblast growth factor 21 [K22429]
FGF19 (122201369): fibroblast growth factor 19 [K22603]
SLN (122200583): sarcolipin [K22642]
MRLN (122202603): myoregulin [K22643]
MST1 (122214350): hepatocyte growth factor-like protein [K23441]
CASQ2 (122228501): calsequestrin 2 [K23445]
TRDN (122220350): triadin [K23449]
HRC (122208176): sarcoplasmic reticulum histidine-rich calcium-binding protein [K23450]
CASQ1 (122211867): calsequestrin 1 [K23468]
ARLN (122217915): another-regulin [K26467]
ERLN (122206035): endoregulin [K26468]

Name of this pathway: Calcium signaling pathway - Panthera leo (lion)
KEGG pathway plez04020
Class: Environmental Information Processing > Signal transduction
